L-tyrosine biosynthesis in Streptomyces lydicus

Class: Amino-acid biosynthesis. Proteins placed by automatic annotation (unreviewed entries).

Sub-pathway: (4-hydroxyphenyl)pyruvate from prephenate (NAD(+) route)
Step 1 of 1: prephenate dehydrogenase (EC 1.3.1.12). Genes: SL103_10450 (A0A1D7VIL3)
  prephenate + NAD(+) = 3-(4-hydroxyphenyl)pyruvate + CO2 + NADH [RHEA:13869]
